S-adenosyl-L-methionine biosynthesis in Oryza meyeriana var. granulata

Class: Amino-acid biosynthesis. Proteins placed by automatic annotation (unreviewed entries).

Sub-pathway: S-adenosyl-L-methionine from L-methionine
Step 1 of 1: methionine adenosyltransferase (EC 2.5.1.6). Genes: E2562_006243 (A0A6G1CMT6), E2562_015123 (A0A6G1DXL2), E2562_003356 (A0A6G1EEG1)
  L-methionine + ATP + H2O = S-adenosyl-L-methionine + phosphate + diphosphate [RHEA:21080]
